A KEGG organism pathway
Organism: Sphingomonas sinipercae (Prokaryotes > Bacteria > Alphaproteobacteria > Sphingomonas)
The steps and any description are KEGG's general ones. This genome's genes are matched to them by orthology.

Reaction sequence 1
1. 3-Phospho-D-glycerate => 3-Phosphonooxypyruvate. 3-Phospho-D-glycerate + NAD+ <=> 3-Phosphonooxypyruvate + NADH + H+ (R01513, EC 1.1.1.95). Catalysed by D-3-phosphoglycerate dehydrogenase / 2-oxoglutarate reductase: G7078_03495.
2. 3-Phosphonooxypyruvate => O-Phospho-L-serine. O-Phospho-L-serine + 2-Oxoglutarate <=> 3-Phosphonooxypyruvate + L-Glutamate (R04173, EC 2.6.1.52). Catalysed by phosphoserine aminotransferase: G7078_03490.
3. O-Phospho-L-serine => L-Serine. O-Phospho-L-serine + H2O <=> L-Serine + Orthophosphate (R00582, EC 3.1.3.3). Catalysed by phosphoserine phosphatase: serB (G7078_07120).

Further reactions
* Glycine => L-Serine. 5,10-Methylenetetrahydrofolate + Glycine + H2O <=> Tetrahydrofolate + L-Serine (R00945, EC 2.1.2.1). Catalysed by glycine hydroxymethyltransferase: G7078_04520.
* 2-Phospho-D-glycerate <=> Phosphoenolpyruvate. 2-Phospho-D-glycerate <=> Phosphoenolpyruvate + H2O (R00658, EC 4.2.1.11). Catalysed by enolase 1/2/3: eno (G7078_05970).
* Oxaloacetate => (S)-Malate. (S)-Malate + NAD+ <=> Oxaloacetate + NADH + H+ (R00342, EC 1.1.1.37). Catalysed by malate dehydrogenase: mdh (G7078_09770).
* Acetate <=> Acetyl-CoA. ATP + Acetate + CoA <=> AMP + Diphosphate + Acetyl-CoA (R00235, EC 6.2.1.1). Catalysed by acetyl-CoA synthetase: acs (G7078_00615).
* (2R)-3-Sulfolactate => 3-Sulfopyruvate. (2R)-3-Sulfolactate + NAD+ <=> 3-Sulfopyruvate + NADH + H+ (R07136, EC 1.1.1.37). Catalysed by malate dehydrogenase: mdh.
* Glycerone phosphate <=> D-Fructose 1,6-bisphosphate. D-Fructose 1,6-bisphosphate <=> Glycerone phosphate + D-Glyceraldehyde 3-phosphate (R01068, EC 4.1.2.13). Catalysed by fructose-bisphosphate aldolase, class I: G7078_04920.
* D-Fructose 1,6-bisphosphate => D-Fructose 6-phosphate. D-Fructose 1,6-bisphosphate + H2O <=> D-Fructose 6-phosphate + Orthophosphate (R00762, EC 3.1.3.11). Catalysed by fructose-1,6-bisphosphatase II / sedoheptulose-1,7-bisphosphatase: glpX (G7078_03435).
* D-Fructose 6-phosphate => D-Fructose 1,6-bisphosphate. ATP + D-Fructose 6-phosphate <=> ADP + D-Fructose 1,6-bisphosphate (R00756, EC 2.7.1.11). Catalysed by 6-phosphofructokinase 2: G7078_06055.
* L-Serine => 5,10-Methylenetetrahydromethanopterin. L-Serine + 5,6,7,8-Tetrahydromethanopterin <=> 5,10-Methylenetetrahydromethanopterin + Glycine + H2O (R09099, EC 2.1.2.1). Catalysed by glycine hydroxymethyltransferase: G7078_04520.
* 2-Phospho-D-glycerate <=> 3-Phospho-D-glycerate (R01518, EC 5.4.2.11). Catalysed by 2,3-bisphosphoglycerate-dependent phosphoglycerate mutase: gpmA (G7078_10720).
* S-(Hydroxymethyl)glutathione => S-Formylglutathione. S-(Hydroxymethyl)glutathione + NAD+ <=> S-Formylglutathione + NADH + H+ (R06983, EC 1.1.1.284). Catalysed by S-(hydroxymethyl)glutathione dehydrogenase / alcohol dehydrogenase: G7078_07220.
* S-Formylglutathione => Formate. S-Formylglutathione + H2O <=> Formate + Glutathione (R00527, EC 3.1.2.12). Catalysed by S-formylglutathione hydrolase: fghA (G7078_07205).

The pathway described above: Methane metabolism - Sphingomonas sinipercae
KEGG pathway ssin00680
Class: Metabolism > Energy metabolism

Modules complete in this genome
* Serine biosynthesis, glycerate-3P => serine (M00020)
